A KEGG organism pathway
Organism: Terrisporobacter glycolicus (Prokaryotes > Bacteria > Clostridia > Terrisporobacter)
Derived from the reference map by orthology, which does not show that the pathway is active here.
Only part of this genome's gene assignments is listed here.

## Genes
- L0P85_11305: superoxide dismutase [K04564; EC 1.15.1.1]
- L0P85_12210: superoxide dismutase family protein [K04565; EC 1.15.1.1]

Name of this pathway: Peroxisome - Terrisporobacter glycolicus
KEGG pathway tgc04146
Class: Cellular Processes > Transport and catabolism
